Pentose phosphate pathway in Kocuria tytonicola

Class: Carbohydrate degradation. Proteins placed by automatic annotation (unreviewed entries).

Sub-pathway: D-glyceraldehyde 3-phosphate and beta-D-fructose 6-phosphate from D-ribose 5-phosphate and D-xylulose 5-phosphate (non-oxidative stage)
Step 2 of 3: transaldolase (EC 2.2.1.2). Genes: tal (EAE32_07275, A0A3L9LFE4)
  D-sedoheptulose 7-phosphate + D-glyceraldehyde 3-phosphate = D-erythrose 4-phosphate + beta-D-fructose 6-phosphate [RHEA:17053]

Sub-pathway: D-ribulose 5-phosphate from D-glucose 6-phosphate (oxidative stage)
Step 1 of 3: glucose-6-phosphate dehydrogenase (NADP(+)) (EC 1.1.1.49); glucose-6-phosphate dehydrogenase [NAD(P)(+)] (EC 1.1.1.363). Genes: zwf (EAE32_07265, A0A3L9L7U8)
  D-glucose 6-phosphate + NADP(+) = 6-phospho-D-glucono-1,5-lactone + NADPH + H(+) [RHEA:15841]
Step 2 of 3: 6-phosphogluconolactonase (EC 3.1.1.31). Genes: pgl (EAE32_07255, A0A3L9L967)
  6-phospho-D-glucono-1,5-lactone + H2O = 6-phospho-D-gluconate + H(+) [RHEA:12556]
Step 3 of 3: phosphogluconate dehydrogenase (NADP(+)-dependent, decarboxylating) (EC 1.1.1.44). Genes: gndA (EAE32_11225, A0A3L9KZK9)
  6-phospho-D-gluconate + NADP(+) = D-ribulose 5-phosphate + CO2 + NADPH [RHEA:10116]
